One subsystem of EMBL GEMs Propionicicella superfundia DSM 22317, a genome-scale metabolic model of Propionicicella superfundia DSM 22317: 84 reactions and 69 genes.
The model file names no subsystems; reactions are grouped by the subsystem or pathway that their identifiers have in BiGG, VMH, KEGG or MetaCyc, so a group may be only a fragment of its pathway.

reaction | equation | compartment | EC | gene rule | PMID
2-dehydro-D-gluconate reductase (NADH) | H+ + Nicotinamide adenine dinucleotide - reduced + 2-Dehydro-D-gluconate -> D-Gluconate + Nicotinamide adenine dinucleotide | cytosol | - | - | -
5-dehydro-D-gluconate reductase | 5-Dehydro-D-gluconate + H+ + Nicotinamide adenine dinucleotide phosphate - reduced <-> D-Gluconate + Nicotinamide adenine dinucleotide phosphate | cytosol | 1.1.1.69 | WP_028707444.1 | -
Gluconokinase | ATP + D-Gluconate -> 6-Phospho-D-gluconate + ADP + H+ | cytosol | 2.7.1.12 | WP_084634760.1 | -
N-acetylglucosamine-6-phosphate deacetylase | N-Acetyl-D-glucosamine 6-phosphate + H2O -> Acetate + D-Glucosamine 6-phosphate | cytosol | 3.5.1.25 | WP_028707634.1 | -
Alcohol dehydrogenase (methanol) | Methanol + Nicotinamide adenine dinucleotide <-> Formaldehyde + H+ + Nicotinamide adenine dinucleotide - reduced | cytosol | 1.1.1.244 | WP_028709231.1 | -
Alcohol dehydrogenase (glycerol) | D-Glyceraldehyde + H+ + Nicotinamide adenine dinucleotide - reduced <-> Glycerol + Nicotinamide adenine dinucleotide | cytosol | 1.1.1.72 | WP_028708063.1 or WP_028709231.1 | -
Glycerol kinase | ATP + Glycerol -> ADP + Glycerol 3-phosphate + H+ | cytosol | 2.7.1.30 | WP_028707479.1 or WP_028709068.1 or WP_028709734.1 | -
Glycerol-3-phosphate dehydrogenase (NADP) | Glycerol 3-phosphate + Nicotinamide adenine dinucleotide phosphate <-> Dihydroxyacetone phosphate + H+ + Nicotinamide adenine dinucleotide phosphate - reduced | cytosol | 1.1.1.94 | WP_028708309.1 or WP_028709307.1 | -
Tagatose-bisphosphate aldolase | D-Tagatose 1,6-biphosphate <-> Dihydroxyacetone phosphate + Glyceraldehyde 3-phosphate | cytosol | 4.1.2.40 | - | -
Glycerol-3-phosphatase | Glycerol 3-phosphate + H2O -> Glycerol + Phosphate | cytosol | 3.1.3.21 | WP_084634632.1 | -
Alcohol dehydrogenase (butanol) | Nicotinamide adenine dinucleotide + Butanol <-> Butanal + H+ + Nicotinamide adenine dinucleotide - reduced | cytosol | 1.1.1, 1.1.1.- | WP_028709231.1 | -
Aldehyde dehydrogenase (phenylacetaldehyde, NAD) | H2O + Nicotinamide adenine dinucleotide + Phenylacetaldehyde <-> 2 H+ + Nicotinamide adenine dinucleotide - reduced + Phenylacetic acid | cytosol | 1.2.1.5 | WP_051209387.1 | -
Aldehyde dehydrogenase (propanal, NADP) | H2O + Nicotinamide adenine dinucleotide phosphate + Propanal -> 2 H+ + Nicotinamide adenine dinucleotide phosphate - reduced + Propionate (n-C3:0) | cytosol | - | WP_051209387.1 | -
Acetate-CoA ligase (ADP-forming) | ATP + Coenzyme A + Propionate (n-C3:0) -> ADP + Phosphate + Propanoyl-CoA | cytosol | 6.2.1.13 | WP_028709553.1 | -
2-methylcitrate synthase | H2O + Oxaloacetate + Propanoyl-CoA -> 2-Methylcitrate + Coenzyme A + H+ | cytosol | 2.3.3.5 | - | -
2-methylcitrate dehydratase | 2-Methylcitrate -> Cis-2-Methylaconitate + H2O | cytosol | 4.2.1.79 | - | -
2-methylisocitrate dehydratase | Cis-2-Methylaconitate + H2O <-> Methylisocitrate | cytosol | 4.2.1.99 | WP_028708363.1 | -
Methylisocitrate lyase | Methylisocitrate <-> Pyruvate + Succinate | cytosol | 4.1.3.30 | - | -
Propanoyl-CoA: succinate CoA-transferase | Propanoyl-CoA + Succinate -> Propionate (n-C3:0) + Succinyl-CoA | cytosol | 2.8.3.1 | WP_028709194.1 | -
Methylmalonyl-CoA mutase | Succinyl-CoA -> (R)-Methylmalonyl-CoA | cytosol | 5.4.99.2 | WP_028707332.1 and WP_028707333.1 | -
Methylmalonyl-CoA epimerase | (R)-Methylmalonyl-CoA <-> (S)-Methylmalonyl-CoA | cytosol | 5.1.99.1 | WP_028708601.1 | -
Methylmalonyl-CoA decarboxylase | H+ + (S)-Methylmalonyl-CoA -> CO2 + Propanoyl-CoA | cytosol | 4.1.1.9 | - | -
Pyruvate synthase | 2-Oxobutanoate + Coenzyme A + Ferredoxin (oxidized form 4:2) <-> CO2 + H+ + Propanoyl-CoA + Ferredoxin (reduced form 4:2) | cytosol | - | - | -
3-methyl-2-oxobutanoate dehydrogenase (ferredoxin) | 3-Methyl-2-oxobutanoate + Coenzyme A + Ferredoxin (oxidized form 4:2) <-> CO2 + H+ + Isobutyryl-CoA + Ferredoxin (reduced form 4:2) | cytosol | - | - | -
Allantoate amidohydrolase | Allantoate + 2 H+ + 2 H2O -> CO2 + 2 Ammonium + (-)-Ureidoglycolate | cytosol | 3.5.3.9 | WP_028709003.1 | -
L-arabinose isomerase | L-Arabinose <-> L-Ribulose | cytosol | 5.3.1.4 | - | -
L-ribulokinase (L-ribulose) | ATP + L-Ribulose -> ADP + H+ + L-Ribulose 5-phosphate | cytosol | 2.7.1.16 | WP_028707912.1 or WP_028709754.1 | -
L-ribulose-phosphate 4-epimerase | L-Ribulose 5-phosphate <-> D-Xylulose 5-phosphate | cytosol | 5.1.3.4 | WP_028707913.1 | -
Arginine deiminase | L-Arginine + H2O -> L-Citrulline + Ammonium | cytosol | 3.5.3.6 | WP_051208391.1 | -
3,5-cyclic-nucleotide phosphodiesterase | H2O + Cyclic diguanosine monophosphate -> H+ + 5-Phosphoguanylyl(3->5)guanosine | cytosol | - | WP_028707979.1 or WP_028709433.1 | -
Deoxyribokinase | ATP + Deoxyribose -> 2-Deoxy-D-ribose 5-phosphate + ADP + H+ | cytosol | 2.7.1.15 | WP_028707678.1 | -
Deoxyribose-phosphate aldolase | 2-Deoxy-D-ribose 5-phosphate -> Acetaldehyde + Glyceraldehyde 3-phosphate | cytosol | 4.1.2.4 | WP_028708754.1 or WP_028708759.1 or WP_028709226.1 | -
Aldehyde dehydrogenase (acetaldehyde, NAD) | Acetaldehyde + H2O + Nicotinamide adenine dinucleotide -> Acetate + 2 H+ + Nicotinamide adenine dinucleotide - reduced | cytosol | 1.2.1.5 | WP_028709451.1 or WP_051209387.1 | -
Aldehyde dehydrogenase (acetaldehyde, NADP) | Acetaldehyde + H2O + Nicotinamide adenine dinucleotide phosphate -> Acetate + 2 H+ + Nicotinamide adenine dinucleotide phosphate - reduced | cytosol | 1.2.1.5 | WP_051209387.1 | -
Fructose-1-phosphate kinase | ATP + D-Fructose 1-phosphate -> ADP + D-Fructose 1,6-bisphosphate + H+ | cytosol | 2.7.1.56 | WP_028709383.1 | -
A-galactosidase (melibiose) | H2O + Melibiose -> D-Galactose + D-Glucose | cytosol | 3.2.1.22 | WP_028708970.1 | -
Galactokinase | ATP + D-Galactose <-> ADP + Alpha-D-Galactose 1-phosphate + H+ | cytosol | 2.7.1.6 | - | -
Galactitol-1-phosphate dehydrogenase | Galactitol 1-phosphate + Nicotinamide adenine dinucleotide <-> H+ + Nicotinamide adenine dinucleotide - reduced + D-Tagatose 6-phosphate | cytosol | 1.1.1.251, 1.1.1. | WP_084635194.1 or WP_084635328.1 | -
Phosphofructokinase | ATP + D-Tagatose 6-phosphate -> ADP + H+ + D-Tagatose 1,6-biphosphate | cytosol | 2.7.1.56 | WP_036923641.1 or WP_084634490.1 | -
Hydroxypyruvate isomerase | Hydroxypyruvate <-> 2-Hydroxy-3-oxopropanoate | cytosol | 5.3.1.22 | WP_036921531.1 | -
Tartronate semialdehyde reductase | 2-Hydroxy-3-oxopropanoate + H+ + Nicotinamide adenine dinucleotide - reduced <-> (R)-Glycerate + Nicotinamide adenine dinucleotide | cytosol | 1.1.1.60 | WP_028709557.1 | -
Hydroxypyruvate reductase (NADH) | H+ + Hydroxypyruvate + Nicotinamide adenine dinucleotide - reduced -> (R)-Glycerate + Nicotinamide adenine dinucleotide | cytosol | 1.1.1.81 | WP_084634563.1 | -
B-galactosidase | H2O + Lactose -> D-Galactose + D-Glucose | periplasm | 3.2.1.23 | WP_028708783.1 | -
Lactaldehyde dehydrogenase | H2O + L-Lactaldehyde + Nicotinamide adenine dinucleotide -> 2 H+ + L-Lactate + Nicotinamide adenine dinucleotide - reduced | cytosol | 1.2.1.22 | WP_051209387.1 | -
Lacaldehyde reductase (S-propane-1,2-diol forming) | H+ + L-Lactaldehyde + Nicotinamide adenine dinucleotide - reduced <-> (S)-Propane-1,2-diol + Nicotinamide adenine dinucleotide | cytosol | 1.1.1.77 | WP_028708857.1 or WP_028709231.1 | -
Mannitol-1-phosphate 5-dehydrogenase | D-Mannitol 1-phosphate + Nicotinamide adenine dinucleotide <-> D-Fructose 6-phosphate + H+ + Nicotinamide adenine dinucleotide - reduced | cytosol | 1.1.1.17 | WP_028708726.1 | -
D-fructose 6-phosphate phosphatase | D-Fructose 6-phosphate + H2O -> D-Fructose + Phosphate | cytosol | - | WP_084634632.1 | -
Hexokinase (D-fructose:ATP) | ATP + D-Fructose -> ADP + D-Fructose 6-phosphate + H+ | cytosol | 2.7.1.4 | WP_051209484.1 | -
Mannose-6-phosphate isomerase | D-Mannose 6-phosphate <-> D-Fructose 6-phosphate | cytosol | 5.3.1.8 | WP_028707364.1 or WP_028709667.1 | -
Phosphoglycolate phosphatase | 2-Phosphoglycolate + H2O -> Glycolate + Phosphate | cytosol | 3.1.3.18 | WP_028708291.1 or WP_028708866.1 or WP_036922532.1 or WP_051209316.1 | -
Glycolate oxidase | Glycolate + Ubiquinone-8 -> Glyoxylate + Ubiquinol-8 | cytosol | - | WP_028708749.1 | -
Glycolate oxidase | Glycolate + Menaquinone 8 -> Glyoxylate + Menaquinol 8 | cytosol | - | WP_028708749.1 | -
Glycolate oxidase | 2-Demethylmenaquinone 8 + Glycolate -> 2-Demethylmenaquinol 8 + Glyoxylate | cytosol | - | WP_028708749.1 | -
Phosphoglucomutase | D-Glucose 1-phosphate <-> D-Glucose 6-phosphate | cytosol | 5.4.2.5 | WP_028708598.1 or WP_051208613.1 or WP_084634971.1 | -
Alpha,alpha-trehalose-phosphate synthase (UDP-forming) | D-Glucose 6-phosphate + UDPglucose -> H+ + Alpha,alpha'-Trehalose 6-phosphate + UDP | cytosol | 2.4.1.15 | - | -
Trehalose-6-phosphate hydrolase | H2O + Alpha,alpha'-Trehalose 6-phosphate -> D-Glucose 6-phosphate + D-Glucose | cytosol | 3.2.1.93 | WP_084634952.1 | -
Phosphomannomutase | D-Mannose 1-phosphate <-> D-Mannose 6-phosphate | cytosol | 5.4.2.8 | WP_028707372.1 or WP_028707917.1 or WP_036921521.1 | -
Mannose 6-phosphate phosphatase | H2O + D-Mannose 6-phosphate -> D-Mannose + Phosphate | cytosol | - | WP_028709369.1 or WP_084634632.1 | -
Hexokinase (D-mannose:ATP) | ATP + D-Mannose -> ADP + H+ + D-Mannose 6-phosphate | cytosol | 2.7.1.7 | - | -
UDPglucose 4-epimerase | UDPglucose <-> UDPgalactose | cytosol | 5.1.3.2 | WP_028709202.1 or WP_028709216.1 | -
Xylose isomerase | D-Xylose <-> D-Xylulose | cytosol | 5.3.1.5 | - | -
Xylulokinase | ATP + D-Xylulose -> ADP + H+ + D-Xylulose 5-phosphate | cytosol | 2.7.1.17 | WP_028709441.1 or WP_051208648.1 or WP_084635250.1 | -
L-xylulokinase | ATP + L-Xylulose -> ADP + H+ + L-Xylulose 5-phosphate | cytosol | 2.7.1.53 | WP_028709650.1 | -
L-xylulose 5-phosphate 3-epimerase | L-Xylulose 5-phosphate -> L-Ribulose 5-phosphate | cytosol | 5.1.3.22 | - | -
Amylomaltase (maltotriose) | Maltose + Maltotriose -> D-Glucose + Maltotetraose | cytosol | 2.4.1.25 | WP_084634472.1 | -
Amylomaltase (maltotetraose) | Maltose + Maltotetraose -> D-Glucose + Maltopentaose | cytosol | 2.4.1.25 | WP_084634472.1 | -
Amylomaltase (maltopentaose) | Maltose + Maltopentaose -> D-Glucose + Maltohexaose | cytosol | 2.4.1.25 | WP_084634472.1 | -
Amylomaltase (maltohexaose) | Maltose + Maltohexaose -> D-Glucose + Maltoheptaose | cytosol | 2.4.1.25 | WP_084634472.1 | -
Maltodextrin glucosidase (maltoheptaose) | H2O + Maltoheptaose -> D-Glucose + Maltohexaose | cytosol | 3.2.1.20 | WP_028708970.1 | -
Maltodextrin glucosidase (maltohexaose) | H2O + Maltohexaose -> D-Glucose + Maltopentaose | cytosol | 3.2.1.20 | WP_028708970.1 | -
Maltodextrin glucosidase (maltopentaose) | H2O + Maltopentaose -> D-Glucose + Maltotetraose | cytosol | 3.2.1.74 | WP_028708970.1 | -
Maltodextrin glucosidase (maltotetraose) | H2O + Maltotetraose -> D-Glucose + Maltotriose | cytosol | - | WP_028708970.1 or WP_028709361.1 | -
Maltodextrin glucosidase (maltotriose) | H2O + Maltotriose -> D-Glucose + Maltose | cytosol | 3.2.1.20 | WP_028708970.1 or WP_028709361.1 | -
Maltose trehalose isomerase | Trehalose <-> Maltose | cytosol | 5.4.99.16 | WP_051208592.1 | -
Maltooligosyltrehalose synthase (maltotetraose) | Maltotetraose -> Maltosyltrehalose | cytosol | - | - | -
Maltooligosyltrehalose trehalohydrolase (maltosyltrehalose) | H2O + Maltosyltrehalose -> Maltose + Trehalose | cytosol | - | WP_028707658.1 | -
Maltooligosyltrehalose synthase (maltopentaose) | Maltopentaose -> Maltotriosyltrehalose | cytosol | - | - | -
Maltooligosyltrehalose trehalohydrolase (maltotriosyltrehalose) | H2O + Maltotriosyltrehalose -> Maltotriose + Trehalose | cytosol | - | WP_028707658.1 | -
Maltooligosyltrehalose synthase (maltohexaose) | Maltohexaose -> Maltotetraosyltrehalose | cytosol | - | - | -
Maltooligosyltrehalose trehalohydrolase (maltotetraosyltrehalose) | H2O + Maltotetraosyltrehalose -> Maltotetraose + Trehalose | cytosol | - | WP_028707658.1 | -
Maltooligosyltrehalose synthase (maltoheptaose) | Maltoheptaose -> Maltopentaosyltrehalose | cytosol | - | - | -
Maltooligosyltrehalose trehalohydrolase (maltopentaosyltrehalose) | H2O + Maltopentaosyltrehalose -> Maltopentaose + Trehalose | cytosol | - | WP_028707658.1 | -
Ribose 5-phosphate phosphatase | H2O + Alpha-D-Ribose 5-phosphate -> Phosphate + D-Ribose | cytosol | - | WP_084634632.1 | -
Ribokinase | ATP + D-Ribose -> ADP + H+ + Alpha-D-Ribose 5-phosphate | cytosol | 2.7.1.15 | WP_028707678.1 or WP_028707842.1 | -

Subsystem: Alternate Carbon Metabolism